A KEGG organism pathway
Organism: Mycobacterium marinum M (Prokaryotes > Bacteria > Actinomycetota > Mycobacterium)
Genes are placed on KEGG's reference pathway by orthology. The organism may not use every step.

Genes:
* ssb (MMAR_0073): single-strand binding protein Ssb [K03111]
* MMAR_3831: single-stranded DNA-binding protein [K03111]
* recF (MMAR_0003): DNA replication and repair protein RecF [K03629]
* recO (MMAR_3672): recombination protein O RecO [K03584]
* recR (MMAR_5231): recombination protein RecR [K06187]
* recA (MMAR_1977): recombinase A RecA [K03553]
* polA (MMAR_2432): DNA polymerase I PolA [K02335; EC 2.7.7.7]
* ruvA (MMAR_2110): Holliday junction DNA helicase RuvA [K03550]
* ruvB (MMAR_2111): Holliday junction DNA helicase RuvB [K03551; EC 5.6.2.4]
* ruvC (MMAR_2109): crossover junction endodeoxyribonuclease RuvC [K01159; EC 3.1.21.10]
* recG (MMAR_1742): ATP-dependent DNA helicase RecG [K03655; EC 5.6.2.4]
* recB (MMAR_0957): exodeoxyribonuclease V (beta chain), RecB [K03582; EC 3.1.11.5]
* recC (MMAR_0958): exodeoxyribonuclease V (gamma chain), RecC [K03583; EC 3.1.11.5]
* recD (MMAR_0956): exodeoxyribonuclease V (alpha chain), RecD [K03581; EC 3.1.11.5]
* dnaE1 (MMAR_2369): DNA polymerase III, alpha subunit, DnaE1 [K02337; EC 2.7.7.7]
* dnaN (MMAR_0002): DNA polymerase III (beta chain) DnaN [K02338; EC 2.7.7.7]
* dnaN_1 (MMAR_3926): DNA polymerase III (beta chain) DnaN_1 [K02338; EC 2.7.7.7]
* dnaZX (MMAR_5240): DNA polymerase III (subunit gamma/tau) DnaZX [K02343; EC 2.7.7.7]
* holA (MMAR_3734): DNA polymerase III, delta subunit HolA [K02340; EC 2.7.7.7]
* MMAR_5136: conserved protein [K02341; EC 2.7.7.7]
* MMAR_3235: conserved hypothetical protein [K02342; EC 2.7.7.7]
* dnaQ (MMAR_5228): DNA polymerase III (epsilon subunit) DnaQ [K02342; EC 2.7.7.7]
* priA (MMAR_2211): primosomal protein N' PriA [K04066; EC 5.6.2.4]

This pathway is Homologous recombination - Mycobacterium marinum M.
KEGG pathway mmi03440
Class: Genetic Information Processing > Replication and repair
